Pyridoxal 5'-phosphate salvage in Aureimonas jatrophae

Class: Cofactor metabolism. Proteins placed by automatic annotation (unreviewed entries).

Sub-pathway: pyridoxal 5'-phosphate from pyridoxine 5'-phosphate
Step 1 of 1: pyridoxal 5'-phosphate synthase (EC 1.4.3.5). Genes: pdxH (SAMN05192530_103217, A0A1H0GN69)
  pyridoxine 5'-phosphate + O2 = pyridoxal 5'-phosphate + H2O2 [RHEA:15149]
  pyridoxamine 5'-phosphate + O2 + H2O = pyridoxal 5'-phosphate + H2O2 + NH4(+) [RHEA:15817]
